IMP biosynthesis via de novo pathway in Paraburkholderia fungorum

Class: Purine metabolism. Proteins placed by automatic annotation (unreviewed entries).

Sub-pathway: IMP from 5-formamido-1-(5-phospho-D-ribosyl)imidazole-4-carboxamide
Step 1 of 1: IMP cyclohydrolase (EC 3.5.4.10); phosphoribosylaminoimidazolecarboxamide formyltransferase (EC 2.1.2.3). Genes: purH (SAMN05443245_2982, A0A1H1E755)
  IMP + H2O = 5-formamido-1-(5-phospho-D-ribosyl)imidazole-4-carboxamide [RHEA:18445]
  (6R)-10-formyltetrahydrofolate + 5-amino-1-(5-phospho-beta-D-ribosyl)imidazole-4-carboxamide = 5-formamido-1-(5-phospho-D-ribosyl)imidazole-4-carboxamide + (6S)-5,6,7,8-tetrahydrofolate [RHEA:22192]

Sub-pathway: N(1)-(5-phospho-D-ribosyl)glycinamide from 5-phospho-alpha-D-ribose 1-diphosphate
Step 1 of 2: amidophosphoribosyltransferase (EC 2.4.2.14). Genes: purF (SAMN05443245_3331, A0A1H1GW98)
  5-phospho-beta-D-ribosylamine + L-glutamate + diphosphate = 5-phospho-alpha-D-ribose 1-diphosphate + L-glutamine + H2O [RHEA:14905]
Step 2 of 2: phosphoribosylamine--glycine ligase (EC 6.3.4.13). Genes: purD (SAMN05443245_1241, A0A1H1AL20)
  5-phospho-beta-D-ribosylamine + glycine + ATP = N(1)-(5-phospho-beta-D-ribosyl)glycinamide + ADP + phosphate + H(+) [RHEA:17453]

Sub-pathway: N(2)-formyl-N(1)-(5-phospho-D-ribosyl)glycinamide from N(1)-(5-phospho-D-ribosyl)glycinamide (10-formyl THF route)
Step 1 of 1: phosphoribosylglycinamide formyltransferase 1 (EC 2.1.2.2). Genes: purN (SAMN05443245_2802, A0A1H1DV64)
  N(1)-(5-phospho-beta-D-ribosyl)glycinamide + (6R)-10-formyltetrahydrofolate = N(2)-formyl-N(1)-(5-phospho-beta-D-ribosyl)glycinamide + (6S)-5,6,7,8-tetrahydrofolate + H(+) [RHEA:15053]

Sub-pathway: N(2)-formyl-N(1)-(5-phospho-D-ribosyl)glycinamide from N(1)-(5-phospho-D-ribosyl)glycinamide (formate route)
Step 1 of 1: phosphoribosylglycinamide formyltransferase 2 (EC 6.3.1.21). Genes: purT (SAMN05443245_1190, A0A1H1AH41)
  N(1)-(5-phospho-beta-D-ribosyl)glycinamide + formate + ATP = N(2)-formyl-N(1)-(5-phospho-beta-D-ribosyl)glycinamide + ADP + phosphate + H(+) [RHEA:24829]

Sub-pathway: 5-amino-1-(5-phospho-D-ribosyl)imidazole from N(2)-formyl-N(1)-(5-phospho-D-ribosyl)glycinamide
Step 1 of 2: phosphoribosylformylglycinamidine synthase (EC 6.3.5.3). Genes: purL (SAMN05443245_1795, A0A1H1BSQ1)
  N(2)-formyl-N(1)-(5-phospho-beta-D-ribosyl)glycinamide + L-glutamine + ATP + H2O = 2-formamido-N(1)-(5-O-phospho-beta-D-ribosyl)acetamidine + L-glutamate + ADP + phosphate + H(+) [RHEA:17129]
Step 2 of 2: phosphoribosylformylglycinamidine cyclo-ligase (EC 6.3.3.1). Genes: purM (SAMN05443245_0796, A0A1H0ZQZ1)
  2-formamido-N(1)-(5-O-phospho-beta-D-ribosyl)acetamidine + ATP = 5-amino-1-(5-phospho-beta-D-ribosyl)imidazole + ADP + phosphate + H(+) [RHEA:23032]

Sub-pathway: 5-amino-1-(5-phospho-D-ribosyl)imidazole-4-carboxylate from 5-amino-1-(5-phospho-D-ribosyl)imidazole (N5-CAIR route)
Step 1 of 2: 5-(carboxyamino)imidazole ribonucleotide synthase (EC 6.3.4.18). Genes: purK (SAMN05443245_2914, A0A1H1E2E2)
  5-amino-1-(5-phospho-beta-D-ribosyl)imidazole + hydrogencarbonate + ATP = 5-carboxyamino-1-(5-phospho-D-ribosyl)imidazole + ADP + phosphate + 2 H(+) [RHEA:19317]
Step 2 of 2: 5-(carboxyamino)imidazole ribonucleotide mutase (EC 5.4.99.18). Genes: purE (SAMN05443245_2915, A0A1H1E2U3)
  5-carboxyamino-1-(5-phospho-D-ribosyl)imidazole + H(+) = 5-amino-1-(5-phospho-D-ribosyl)imidazole-4-carboxylate [RHEA:13193]

Sub-pathway: 5-amino-1-(5-phospho-D-ribosyl)imidazole-4-carboxamide from 5-amino-1-(5-phospho-D-ribosyl)imidazole-4-carboxylate
Step 1 of 2: phosphoribosylaminoimidazolesuccinocarboxamide synthase (EC 6.3.2.6). Genes: purC (SAMN05443245_2916, A0A1H1E2I9)
  5-amino-1-(5-phospho-D-ribosyl)imidazole-4-carboxylate + L-aspartate + ATP = (2S)-2-[5-amino-1-(5-phospho-beta-D-ribosyl)imidazole-4-carboxamido]succinate + ADP + phosphate + 2 H(+) [RHEA:22628]
Step 2 of 2: adenylosuccinate lyase (EC 4.3.2.2). Genes: SAMN05443245_3007 (A0A1H1E8Y9)
  N(6)-(1,2-dicarboxyethyl)-AMP = fumarate + AMP [RHEA:16853]
  (2S)-2-[5-amino-1-(5-phospho-beta-D-ribosyl)imidazole-4-carboxamido]succinate = 5-amino-1-(5-phospho-beta-D-ribosyl)imidazole-4-carboxamide + fumarate [RHEA:23920]

Sub-pathway: formate from 10-formyl-5,6,7,8-tetrahydrofolate
Step 1 of 1: formyltetrahydrofolate deformylase (EC 3.5.1.10). Genes: purU (SAMN05443245_0656, A0A1H0ZI95), purU (SAMN05443245_4329, A0A1H1HV32)
  (6R)-10-formyltetrahydrofolate + H2O = (6S)-5,6,7,8-tetrahydrofolate + formate + H(+) [RHEA:19833]
